Lipid metabolism > fatty acid biosynthesis > plastidial fatty acid synthase (ptFAS) system > elongation of exogenous fatty acid chains
Magnolia biondii, MapMan bin assignment (PLAZA 5.0)

Identifier: 5.1.4.6
Parent bin: Lipid metabolism > fatty acid biosynthesis > plastidial fatty acid synthase (ptFAS) system
Child terms with annotated genes: Lipid metabolism > fatty acid biosynthesis > plastidial fatty acid synthase (ptFAS) system > elongation of exogenous fatty acid chains > medium-chain acyl-ACP synthetase (1)

Lipid metabolism > fatty acid biosynthesis > plastidial fatty acid synthase (ptFAS) system > elongation of exogenous fatty acid chains > medium-chain acyl-ACP synthetase (1):
- MBI07_g15662_MAGBIO
